Coenzyme metabolism > chlorophyll metabolism > chlorophyll catabolism > chlorophyll b reductase complex
Digitaria exilis, MapMan bin assignment (PLAZA 5.0)

Identifier: 7.13.2.4
Parent bin: Coenzyme metabolism > chlorophyll metabolism > chlorophyll catabolism
Child terms with annotated genes: Coenzyme metabolism > chlorophyll metabolism > chlorophyll catabolism > chlorophyll b reductase complex > component NYC1 (1); Coenzyme metabolism > chlorophyll metabolism > chlorophyll catabolism > chlorophyll b reductase complex > component NOL (2)

Coenzyme metabolism > chlorophyll metabolism > chlorophyll catabolism > chlorophyll b reductase complex > component NYC1 (1):
- Dexi5A01G0001430

Coenzyme metabolism > chlorophyll metabolism > chlorophyll catabolism > chlorophyll b reductase complex > component NOL (2):
- Dexi9A01G0014900
- Dexi9B01G0013710
